A KEGG organism pathway
Organism: Parerythrobacter aurantius (Prokaryotes > Bacteria > Alphaproteobacteria > Parerythrobacter)
Derived from the reference map by orthology, which does not show that the pathway is active here.
Only part of this genome's gene assignments is listed here.

Reactions:
  L-Methionine => S-Adenosyl-L-methionine. Orthophosphate + Diphosphate + S-Adenosyl-L-methionine <=> ATP + L-Methionine + H2O (R00177, EC 2.5.1.6). Catalysed by S-adenosylmethionine synthetase: metK (WAB17_04900).

The pathway described above: Biosynthesis of various plant secondary metabolites - Parerythrobacter aurantius
KEGG pathway paui00999
Class: Metabolism > Biosynthesis of other secondary metabolites
